L-histidine biosynthesis in Bradyrhizobium centrolobii

Class: Amino-acid biosynthesis. Proteins placed by automatic annotation (unreviewed entries).

Sub-pathway: L-histidine from 5-phospho-alpha-D-ribose 1-diphosphate
Step 1 of 9: ATP phosphoribosyltransferase (EC 2.4.2.17). Genes: hisG (AYJ54_22110, A0A176YG34)
  1-(5-phospho-beta-D-ribosyl)-ATP + diphosphate = 5-phospho-alpha-D-ribose 1-diphosphate + ATP [RHEA:18473]
Step 2 of 9: phosphoribosyl-ATP diphosphatase (EC 3.6.1.31). Genes: hisE (AYJ54_30770, A0A176Y9G2), hisE (AYJ54_34510, A0A176Y9K8)
  1-(5-phospho-beta-D-ribosyl)-ATP + H2O = 1-(5-phospho-beta-D-ribosyl)-5'-AMP + diphosphate + H(+) [RHEA:22828]
Step 3 of 9: phosphoribosyl-AMP cyclohydrolase (EC 3.5.4.19); phosphoribosyl-ATP diphosphatase (EC 3.6.1.31). Genes: hisI (AYJ54_20140, A0A176YJF1)
  1-(5-phospho-beta-D-ribosyl)-5'-AMP + H2O = 1-(5-phospho-beta-D-ribosyl)-5-[(5-phospho-beta-D-ribosylamino)methylideneamino]imidazole-4-carboxamide [RHEA:20049]
  1-(5-phospho-beta-D-ribosyl)-ATP + H2O = 1-(5-phospho-beta-D-ribosyl)-5'-AMP + diphosphate + H(+) [RHEA:22828]
Step 4 of 9: 1-(5-phosphoribosyl)-5-[(5-phosphoribosylamino)methylideneamino]imidazole-4-carboxamide isomerase (EC 5.3.1.16). Genes: hisA (AYJ54_30760, A0A176Y8X4)
  1-(5-phospho-beta-D-ribosyl)-5-[(5-phospho-beta-D-ribosylamino)methylideneamino]imidazole-4-carboxamide = 5-[(5-phospho-1-deoxy-D-ribulos-1-ylimino)methylamino]-1-(5-phospho-beta-D-ribosyl)imidazole-4-carboxamide [RHEA:15469]
Step 5 of 9: imidazole glycerol-phosphate synthase (EC 4.3.2.10). Genes: hisF (AYJ54_30765, A0A176YAQ1)
  5-[(5-phospho-1-deoxy-D-ribulos-1-ylimino)methylamino]-1-(5-phospho-beta-D-ribosyl)imidazole-4-carboxamide + L-glutamine = D-erythro-1-(imidazol-4-yl)glycerol 3-phosphate + 5-amino-1-(5-phospho-beta-D-ribosyl)imidazole-4-carboxamide + L-glutamate + H(+) [RHEA:24793]
Step 5 of 9: imidazole glycerol-phosphate synthase (EC 4.3.2.10); glutaminase (EC 3.5.1.2). Genes: hisH (AYJ54_30755, A0A176YBL6)
  5-[(5-phospho-1-deoxy-D-ribulos-1-ylimino)methylamino]-1-(5-phospho-beta-D-ribosyl)imidazole-4-carboxamide + L-glutamine = D-erythro-1-(imidazol-4-yl)glycerol 3-phosphate + 5-amino-1-(5-phospho-beta-D-ribosyl)imidazole-4-carboxamide + L-glutamate + H(+) [RHEA:24793]
  L-glutamine + H2O = L-glutamate + NH4(+) [RHEA:15889]
Step 6 of 9: imidazoleglycerol-phosphate dehydratase (EC 4.2.1.19). Genes: hisB (AYJ54_30745, A0A176YA55)
  D-erythro-1-(imidazol-4-yl)glycerol 3-phosphate = 3-(imidazol-4-yl)-2-oxopropyl phosphate + H2O [RHEA:11040]
Step 7 of 9: histidinol-phosphate transaminase (EC 2.6.1.9). Genes: hisC (AYJ54_28400, A0A176YA40), hisC (AYJ54_24560, A0A176YEW5), hisC (AYJ54_45165, A0A176YYV7)
  L-histidinol phosphate + 2-oxoglutarate = 3-(imidazol-4-yl)-2-oxopropyl phosphate + L-glutamate [RHEA:23744]
Step 9 of 9: histidinol dehydrogenase (EC 1.1.1.23). Genes: hisD (AYJ54_16990, A0A176YL89)
  L-histidinol + 2 NAD(+) + H2O = L-histidine + 2 NADH + 3 H(+) [RHEA:20641]
